Organism: Vanilla planifolia
Source: MapMan bin assignment (PLAZA 5.0)

Genes assigned to this bin (1):
- HPP92_014185

MapMan bin: Protein modification > phosphorylation > protein kinase (BUB)
Identifier: 18.4.8
Parent bin: Protein modification > phosphorylation
